Pathway: Nucleotide excision repair - Allostella humosa
KEGG pathway shum03420
Organism: Allostella humosa (Prokaryotes > Bacteria > Alphaproteobacteria > Allostella)
Projected from a reference pathway through KEGG orthologs, so not all of it need apply to this organism.
Class: Genetic Information Processing > Replication and repair

Genes
ligA (STHU_42700): DNA ligase [K01972; EC 6.5.1.2]
STHU_47420: DNA polymerase I [K02335; EC 2.7.7.7]
uvrD1 (STHU_01200): DNA helicase [K03657; EC 5.6.2.4]
STHU_02980: DNA helicase II [K03657; EC 5.6.2.4]
STHU_42760: DNA helicase [K03657; EC 5.6.2.4]
uvrA (STHU_15460): UvrABC system protein A [K03701]
uvrB (STHU_42180): UvrABC system protein B [K03702]
uvrC (STHU_42200): UvrABC system protein C [K03703]
mfd_1 (STHU_32540): transcription-repair-coupling factor [K03723; EC 5.6.2.4]
mfd_2 (STHU_33090): transcription-repair-coupling factor [K03723; EC 5.6.2.4]
